Organism: Triticum aestivum
Source: MapMan bin assignment (PLAZA 5.0)

Genes assigned to this bin (3):
- LOC123046506 (galacturonokinase)
- LOC123054366 (galacturonokinase)
- LOC123190242 (galacturonokinase)

MapMan bin: Carbohydrate metabolism > nucleotide sugar biosynthesis > UDP-D-galacturonic acid biosynthesis > salvage biosynthesis > galacturonokinase
Identifier: 3.13.4.2.1
Parent bin: Carbohydrate metabolism > nucleotide sugar biosynthesis > UDP-D-galacturonic acid biosynthesis > salvage biosynthesis
